Cysteine and methionine metabolism in Candidatus Amoebophilus asiaticus 5a2
Subsystem of KBase model GCF_000020565.1, a genome-scale metabolic model of Candidatus Amoebophilus asiaticus 5a2. It holds 5 reactions and 1 gene.
The model file names no subsystems; reactions are grouped by the subsystem or pathway that their identifiers have in BiGG, VMH, KEGG or MetaCyc, so a group may be only a fragment of its pathway.

1. Acetyl-CoA:L-homoserine O-acetyltransferase (rxn01303_c0), EC 2.3.1.31
   Acetyl-CoA + L-Homoserine => CoA + O-Acetyl-L-homoserine  (cytosol)

2. O-acetyl-L-homoserine:hydrogen sulfide S-(3-amino-3-carboxypropyl)transferase (rxn00952_c0), EC 2.5.1.49, 4.2.99.10
   H2S + O-Acetyl-L-homoserine => Acetate + Homocysteine  (cytosol)

3. 5-Methyltetrahydropteroyltri-L-glutamate:L-homocysteine S-methyltransferase (rxn03052_c0), EC 2.1.1.14
   Homocysteine + 5-Methyltetrahydropteroyltri-L-glutamate <=> L-Methionine + Tetrahydropteroyltri-L-glutamate  (cytosol)
   Genes: AASI_RS07075

4. ATP:L-methionine S-adenosyltransferase (rxn00126_c0), EC 2.5.1.6
   H2O + ATP + L-Methionine => Phosphate + PPi + S-Adenosyl-L-methionine + H+  (cytosol)

5. L-Cysteine hydrogen-sulfide-lyase (deaminating; pyruvate-forming) (rxn00566_c0), EC 4.1.99.1, 4.4.1.1, 4.4.1.28
   NH3 + Pyruvate + H+ + H2S => H2O + L-Cysteine  (cytosol)